Organism: Amphibacillus xylanus NBRC 15112, genome GCF_000307165.1 (Bacilli); 6 of 9 orthologous groups of one pathway present.

- NadA, Quinolinate synthase (COG0379; EC 2.5.1.72): AXY_RS11155 (WP_015010922.1, 319 aa)
  iminosuccinate + dihydroxyacetone phosphate = quinolinate + phosphate + 2 H2O + H(+)
- NadC, Nicotinate-nucleotide pyrophosphorylase (COG0157; EC 2.4.2.19): AXY_RS11160 (WP_041450374.1, 279 aa)
  nicotinate beta-D-ribonucleotide + CO2 + diphosphate = quinolinate + 5-phospho-alpha-D-ribose 1-diphosphate + 2 H(+)
- PncB, Nicotinate phosphoribosyltransferase (COG1488; EC 6.3.4.21): AXY_RS04650 (WP_015009634.1, 369 aa)
  5-phospho-alpha-D-ribose 1-diphosphate + nicotinate + ATP + H2O = nicotinate beta-D-ribonucleotide + ADP + phosphate + diphosphate
- NadD, Nicotinate mononucleotide adenylyltransferase (COG1057; EC 2.7.7.18): AXY_RS05585 (WP_015009821.1, 192 aa)
  nicotinate beta-D-ribonucleotide + ATP + H(+) = deamido-NAD(+) + diphosphate
- NadE, NAD+ synthase (COG0171; EC 6.3.1.5): AXY_RS05335 (WP_015009769.1, 247 aa)
  deamido-NAD(+) + NH4(+) + ATP = AMP + diphosphate + NAD(+) + H(+)
- PncC, Nicotinamide mononucleotide deamidase (COG1546; EC 3.5.1.42): AXY_RS07350 (WP_015010168.1, 413 aa)
  beta-nicotinamide D-ribonucleotide + H2O = nicotinate beta-D-ribonucleotide + NH4(+)
Not found in this genome: NadB (COG0029), NadR (COG1056), NadR3 (COG3172)

Pathway or system: NAD biosynthesis.
